Fe-Mo cofactor biosynthesis in Pukyongiella litopenaei

Class: Cofactor biosynthesis. Proteins placed by automatic annotation (unreviewed entries).

Other members. Genes: C6Y53_17555 (A0A2S0MUE6)
